Peroxisome - Hydrogenophilus thermoluteolus
KEGG pathway htl04146
Organism: Hydrogenophilus thermoluteolus (Prokaryotes > Bacteria > other Pseudomonadota > Hydrogenophilus)
Projected from a reference pathway through KEGG orthologs, so not all of it need apply to this organism.
Class: Cellular Processes > Transport and catabolism

Genes
HPTL_0236: CoA transferase [K01796; EC 5.1.99.4]
HPTL_0229: long-chain fatty acid--CoA ligase [K01897; EC 6.2.1.3]
HPTL_0704: long-chain fatty acid--CoA ligase [K01897; EC 6.2.1.3]
HPTL_1710: isocitrate dehydrogenase (NADP(+)) [K00031; EC 1.1.1.42]
HPTL_0274: pyruvate carboxyltransferase [K01640; EC 4.1.3.4]
sodA (HPTL_1523): superoxide dismutase [K04564; EC 1.15.1.1]
